Pathway: Lysine biosynthesis - Sanguibacter keddieii
KEGG pathway ske00300
Organism: Sanguibacter keddieii (Prokaryotes > Bacteria > Actinomycetota > Sanguibacter)
Derived from the reference map by orthology, which does not show that the pathway is active here.
Class: Metabolism > Amino acid metabolism

Lysine biosynthesis, succinyl-DAP pathway, aspartate => lysine (module M00016, complete in this genome)
1. L-Aspartate => 4-Phospho-L-aspartate. ATP + L-Aspartate <=> ADP + 4-Phospho-L-aspartate (R00480, EC 2.7.2.4). Catalysed by aspartate kinase: Sked_04740.
2. 4-Phospho-L-aspartate => L-Aspartate 4-semialdehyde. L-Aspartate 4-semialdehyde + Orthophosphate + NADP+ <=> 4-Phospho-L-aspartate + NADPH + H+ (R02291, EC 1.2.1.11). Catalysed by aspartate-semialdehyde dehydrogenase: Sked_04750.
3. L-Aspartate 4-semialdehyde => (2S,4S)-4-Hydroxy-2,3,4,5-tetrahydrodipicolinate. L-Aspartate 4-semialdehyde + Pyruvate <=> (2S,4S)-4-Hydroxy-2,3,4,5-tetrahydrodipicolinate + H2O (R10147, EC 4.3.3.7). Catalysed by 4-hydroxy-tetrahydrodipicolinate synthase: Sked_23290, Sked_21260.
4. (2S,4S)-4-Hydroxy-2,3,4,5-tetrahydrodipicolinate => 2,3,4,5-Tetrahydrodipicolinate. 2,3,4,5-Tetrahydrodipicolinate + NAD+ + H2O <=> (2S,4S)-4-Hydroxy-2,3,4,5-tetrahydrodipicolinate + NADH + H+ (R04198, EC 1.17.1.8). Catalysed by 4-hydroxy-tetrahydrodipicolinate reductase: Sked_23350. Alternatively: 2,3,4,5-Tetrahydrodipicolinate + NADP+ + H2O <=> (2S,4S)-4-Hydroxy-2,3,4,5-tetrahydrodipicolinate + NADPH + H+ (R04199, EC 1.17.1.8). Catalysed by 4-hydroxy-tetrahydrodipicolinate reductase: Sked_23350.
5. 2,3,4,5-Tetrahydrodipicolinate => N-Succinyl-2-L-amino-6-oxoheptanedioate. Succinyl-CoA + 2,3,4,5-Tetrahydrodipicolinate + H2O <=> CoA + N-Succinyl-2-L-amino-6-oxoheptanedioate (R04365, EC 2.3.1.117). Catalysed by 2,3,4,5-tetrahydropyridine-2,6-dicarboxylate N-succinyltransferase: Sked_25970.
6. N-Succinyl-2-L-amino-6-oxoheptanedioate <=> N-Succinyl-LL-2,6-diaminoheptanedioate. N-Succinyl-LL-2,6-diaminoheptanedioate + 2-Oxoglutarate <=> N-Succinyl-2-L-amino-6-oxoheptanedioate + L-Glutamate (R04475, EC 2.6.1.17). Catalysed by acetylornithine/N-succinyldiaminopimelate aminotransferase: Sked_22300; N-succinyldiaminopimelate aminotransferase: Sked_13700.
7. N-Succinyl-LL-2,6-diaminoheptanedioate => LL-2,6-Diaminoheptanedioate. N-Succinyl-LL-2,6-diaminoheptanedioate + H2O <=> Succinate + LL-2,6-Diaminoheptanedioate (R02734, EC 3.5.1.18). Catalysed by succinyl-diaminopimelate desuccinylase: Sked_25960.
8. LL-2,6-Diaminoheptanedioate <=> meso-2,6-Diaminoheptanedioate (R02735, EC 5.1.1.7). Catalysed by diaminopimelate epimerase: Sked_23090.
9. meso-2,6-Diaminoheptanedioate => L-Lysine. meso-2,6-Diaminoheptanedioate <=> L-Lysine + CO2 (R00451, EC 4.1.1.20). Catalysed by diaminopimelate decarboxylase: Sked_09810.

Further reactions
2-Oxoadipate <=> L-2-Aminoadipate. L-2-Aminoadipate + 2-Oxoglutarate <=> 2-Oxoadipate + L-Glutamate (R01939, EC 2.6.1.39). Catalysed by 2-aminoadipate transaminase: Sked_37960.
meso-2,6-Diaminoheptanedioate => UDP-N-acetylmuramoyl-L-alanyl-gamma-D-glutamyl-meso-2,6-diaminopimelate. ATP + UDP-N-acetylmuramoyl-L-alanyl-D-glutamate + meso-2,6-Diaminoheptanedioate <=> ADP + Orthophosphate + UDP-N-acetylmuramoyl-L-alanyl-gamma-D-glutamyl-meso-2,6-diaminopimelate (R02788, EC 6.3.2.13). Catalysed by UDP-N-acetylmuramoyl-L-alanyl-D-glutamate--2,6-diaminopimelate ligase: Sked_22850.
UDP-N-acetylmuramoyl-L-alanyl-gamma-D-glutamyl-meso-2,6-diaminopimelate => UDP-N-acetylmuramoyl-L-alanyl-D-glutamyl-6-carboxy-L-lysyl-D-alanyl-D-alanine. ATP + UDP-N-acetylmuramoyl-L-alanyl-gamma-D-glutamyl-meso-2,6-diaminopimelate + D-Alanyl-D-alanine <=> ADP + Orthophosphate + UDP-N-acetylmuramoyl-L-alanyl-D-glutamyl-6-carboxy-L-lysyl-D-alanyl-D-alanine (R04617, EC 6.3.2.10). Catalysed by UDP-N-acetylmuramoyl-tripeptide--D-alanyl-D-alanine ligase: Sked_22840.
L-Homoserine <=> L-Aspartate 4-semialdehyde. L-Homoserine + NAD+ <=> L-Aspartate 4-semialdehyde + NADH + H+ (R01773, EC 1.1.1.3). Catalysed by homoserine dehydrogenase: Sked_09870.
L-Homoserine <=> L-Aspartate 4-semialdehyde. L-Homoserine + NADP+ <=> L-Aspartate 4-semialdehyde + NADPH + H+ (R01775, EC 1.1.1.3). Catalysed by homoserine dehydrogenase: Sked_09870.

Modules complete in this genome
Lysine biosynthesis, succinyl-DAP pathway, aspartate => lysine (M00016)
